GCN1: predicted functional interactions
Reactome functional interaction network. Organism: Homo sapiens.

- GCN1 has a predicted functional interaction (classifier score) with NCBP1 (0.91).